Organism: Liquorilactobacillus nagelii. Proteins placed by automatic annotation (unreviewed entries).

Member: non-specific protein-tyrosine kinase (EC 2.7.10.2). Genes: BSQ50_05490 (A0A3S6R0Q9)
  L-tyrosyl-[protein] + ATP = O-phospho-L-tyrosyl-[protein] + ADP + H(+) [RHEA:10596]

Pathway: capsule polysaccharide biosynthesis (capsule biogenesis) in Liquorilactobacillus nagelii.
